KBase model GCF_000689415.1: genome-scale metabolic model of Pseudomonas knackmussii B13

The model has 1345 reactions, 1178 metabolites and 1167 genes. Metabolites by compartment: cytosol 1067, extracellular space 111.
The model file names no subsystems; reactions are grouped by the subsystem or pathway that their identifiers have in BiGG, VMH, KEGG or MetaCyc, so a group may be only a fragment of its pathway.

Subsystems (reactions, genes):
- Reactions with no subsystem: 221, 248
- Exchange and demand reactions: 113, 0
- Glycerophospholipid metabolism: 105, 22
- Transport: 75, 81
- Purine metabolism: 58, 50
- Transport, Inner Membrane: 44, 96
- Porphyrin and chlorophyll metabolism: 37, 29
- Pyrimidine metabolism: 36, 42
- Fatty acid biosynthesis: 29, 48
- Arginine and proline metabolism: 28, 46
- Glycine, serine and threonine metabolism: 26, 51
- Valine, leucine and isoleucine degradation: 24, 46
- Cysteine and methionine metabolism: 23, 22
- Glycolysis / Gluconeogenesis: 21, 48
- Phenylalanine, tyrosine and tryptophan biosynthesis: 19, 21
- Fatty acid elongation: 18, 26
- Lipopolysaccharide biosynthesis: 18, 14
- Histidine metabolism: 16, 31
- Glyoxylate and dicarboxylate metabolism: 16, 39
- Ubiquinone and other terpenoid-quinone biosynthesis: 15, 16
- Oxidative Phosphorylation: 14, 44
- Alanine, aspartate and glutamate metabolism: 14, 25
- Folate biosynthesis: 13, 11
- Inorganic Ion Transport and Metabolism: 13, 32
- Vitamin B6 metabolism: 13, 12
- Nicotinate and nicotinamide metabolism: 13, 16
- Pentose phosphate pathway: 13, 16
- Pyruvate metabolism: 12, 14
- Pantothenate and CoA biosynthesis: 12, 12
- Benzoate degradation: 10, 20
- Citrate cycle (TCA cycle): 10, 11
- Phenylalanine metabolism: 10, 25
- Propanoate metabolism: 10, 13
- Valine, leucine and isoleucine biosynthesis: 10, 10
- Terpenoid backbone biosynthesis: 10, 6
- Lipopolysaccharide Biosynthesis / Recycling: 10, 2
- Riboflavin metabolism: 9, 8
- Lysine biosynthesis: 8, 6
- Amino sugar and nucleotide sugar metabolism: 8, 10
- Peptidoglycan biosynthesis: 7, 4
- Lysine degradation: 7, 15
- Thiamine metabolism: 7, 6
- Tyrosine metabolism: 7, 10
- One carbon pool by folate: 7, 6
- Nitrogen metabolism: 7, 9
- Fatty Acid Degradation: 7, 30
- Glutathione metabolism: 6, 13
- Fructose and mannose metabolism: 6, 8
- Streptomycin biosynthesis: 6, 9
- beta-Alanine metabolism: 6, 32
- Cofactor and Prosthetic Group Biosynthesis: 5, 6
- Transport, extracellular: 5, 6
- Sulfur metabolism: 5, 6
- Taurine and hypotaurine metabolism: 3, 4
- Transport, Vacuolar: 3, 4
- Carbon fixation in photosynthetic organisms: 3, 3
- Citric Acid Cycle: 3, 7
- D-Glutamine and D-glutamate metabolism: 3, 3
- Synthesis and degradation of ketone bodies: 3, 4
- Alternate Carbon Metabolism: 3, 3
- Glycerolipid metabolism: 3, 23
- Cysteine Metabolism: 2, 3
- glycerol-3-phosphate to cytochrome bo oxidase electron transfer: 2, 2
- Lipid A-core biosynthesis (E. coli K-12): 2, 2
- Inositol phosphate metabolism: 2, 1
- Methane metabolism: 2, 2
- Phosphonate and phosphinate metabolism: 2, 2
- catechol degradation to beta-ketoadipate: 2, 4
- Pentose and glucuronate interconversions: 2, 2
- Galactose metabolism: 2, 5
- superpathway of chorismate metabolism: 2, 3
- Biotin metabolism: 2, 2
- adenosylcobalamin biosynthesis II (aerobic): 2, 2
- D-Alanine metabolism: 2, 2
- aerobic respiration I (cytochrome c): 2, 10
- long-chain fatty acid activation: 2, 15
- Biosynthesis of siderophore group nonribosomal peptides: 1, 5
- superpathway of (Kdo)2-lipid A biosynthesis: 1, 1
- (aminomethyl)phosphonate degradation: 1, 1
- Methionine Metabolism: 1, 1
- Purine and Pyrimidine Biosynthesis: 1, 1
- Cyanoamino acid metabolism: 1, 3
- Vitamin B12 metabolism: 1, 1
- Butirosin and neomycin biosynthesis: 1, 1
- superpathway of phospholipid biosynthesis I (bacteria): 1, 3
- Peptidoglycan Metabolism: 1, 1
- Aminobenzoate degradation: 1, 2
- Starch and sucrose metabolism: 1, 1
- 1,3-propanediol biosynthesis (engineered): 1, 1
- Lipoic acid metabolism: 1, 1
- superoxide radicals degradation: 1, 1
- choline-O-sulfate degradation: 1, 1
- TCA cycle VII (acetate-producers): 1, 2
- Oxidoreduction of electron transfer metabolites: 1, 14
- rubber biosynthesis: 1, 1
- Alanine and Aspartate Metabolism: 1, 2
- Lipids: 1, 3
- heterolactic fermentation: 1, 1
- ATP biosynthesis: 1, 5
- Butanoate metabolism: 1, 16
- superpathway of methylglyoxal degradation: 1, 1
- acetoin degradation: 1, 3
- enterobacterial common antigen biosynthesis: 1, 1
- Selenocompound metabolism: 1, 1
- pyruvate fermentation to hexanol (engineered): 1, 3
- Methionine and cysteine metabolism: 1, 1
- L-valine degradation I: 1, 5
- Valine, leucine, and isoleucine metabolism: 1, 9
- Carbon fixation pathways in prokaryotes: 1, 5
- superpathway of cytosolic glycolysis (plants), pyruvate dehydrogenase and TCA cycle: 1, 4
- Channel-type facilitator: 1, 2
- Styrene degradation: 1, 2
- Nucleotide Metabolism: 1, 1
- superpathway of histidine, purine, and pyrimidine biosynthesis: 1, 1
- Transport, Outer Membrane Porin: 1, 2
- Tryptophan metabolism: 1, 2
- Respiration: 1, 2
- superpathway of purine nucleotides de novo biosynthesis II: 1, 1
- pentose phosphate pathway (oxidative branch) I: 1, 3
- beta-alanine biosynthesis II: 1, 1
- Fatty acid activation: 1, 15
- Threonine and Lysine Metabolism: 1, 0
- Fatty acid synthesis: 1, 0
- Teichoic acid biosynthesis: 1, 0
- L-lysine biosynthesis I: 1, 0

Biomass reaction GramNegativeBiomass auto biomass: 35.5403 H2O + 40.1102 ATP + 0.00309647 NAD + 0.00309647 NADP + 0.00309647 CoA + 0.00309647 FAD + 0.00309647 Pyridoxal phosphate + 0.00309647 S-Adenosyl-L-methionine + 0.219088 L-Glutamate + 0.00309647 Heme + 0.00309647 Mn2+ + 0.50987 Glycine + 0.00309647 Zn2+ + 0.427934 L-Alanine + 0.135407 GTP + 0.285438 L-Lysine + 0.200831 L-Aspartate + 0.00309647 GSH + 0.00309647 Sulfate + 0.246697 L-Arginine + 0.0841036 CTP + 0.219088 L-Glutamine + 0.179456 L-Serine + 0.00309647 TPP + 0.00309647 Cu2+ + 0.127801 L-Methionine + 0.0908319 UTP + 0.00309647 Ca2+ + 0.0472019 L-Tryptophan + 0.154519 L-Phenylalanine + 0.120677 L-Tyrosine + 0.0761465 L-Cysteine + 0.00309647 Tetrahydrofolate + 0.00309647 Cl- + 0.375389 L-Leucine + 0.0110204 dATP + 0.00309647 Putrescine + 0.0792636 L-Histidine + 0.184355 L-Proline + 0.200831 L-Asparagine + 0.00309647 Co2+ + 0.352233 L-Valine + 0.211073 L-Threonine + 0.00309647 Calomide + 0.00309647 10-Formyltetrahydrofolate + 0.00309647 K+ + 0.00309647 Riboflavin + 0.0210157 dGTP + 0.00309647 Mg + 0.00309647 Spermidine + 0.241799 L-Isoleucine + 0.00309647 5-Methyltetrahydrofolate + 0.0210157 dCTP + 0.0110204 TTP + 0.00309647 Siroheme + 0.0250106 Bactoprenyl diphosphate + 0.00309647 Fe2+ + 0.00309647 fe3 + 0.00309647 ACP + 0.00309647 2-Demethylmenaquinone 8 + 0.0250106 core oligosaccharide lipid A + 0.00309647 Menaquinone 8 + 0.010648 phosphatidylethanolamine dioctadecanoyl + 0.010648 Phosphatidylglycerol dioctadecanoyl + 0.00309647 Ubiquinone-8 + 0.0250106 Peptidoglycan polymer (n subunits) + 0.010648 Diisoheptadecanoylphosphatidylethanolamine + 0.010648 Dianteisoheptadecanoylphosphatidylethanolamine + 0.010648 Diisoheptadecanoylphosphatidylglycerol + 0.010648 Dianteisoheptadecanoylphosphatidylglycerol + 0.010648 Stearoylcardiolipin (B. subtilis) + 0.010648 Isoheptadecanoylcardiolipin (B. subtilis) + 0.010648 Anteisoheptadecanoylcardiolipin (B. subtilis) + Protein biosynthesis + DNA replication + RNA transcription => 40 ADP + 39.9969 Phosphate + 0.48459 PPi + 40 H+ + 0.00309647 Dimethylbenzimidazole + 0.00309647 Cobinamide + Biomass + 0.00309647 apo-ACP + 0.0250106 Peptidoglycan polymer (n-1 subunits)